EMBL GEMs Oceanospirillum beijerinckii DSM 7166: Histidine metabolism
Organism: Oceanospirillum beijerinckii DSM 7166
15 reactions and 18 genes.
The model file names no subsystems; reactions are grouped by the subsystem or pathway that their identifiers have in BiGG, VMH, KEGG or MetaCyc, so a group may be only a fragment of its pathway.

reaction | equation | compartment | EC | gene rule | PMID
ALLTAHr: Allantoate amidinohydrolase  reversible | Allantoate + H2O ⇌ (-)-Ureidoglycolate + Urea | cytosol | 3.5.3.4 | - | -
PRPPS: Phosphoribosylpyrophosphate synthetase | ATP + Alpha-D-Ribose 5-phosphate ⇌ AMP + H+ + 5-Phospho-alpha-D-ribose 1-diphosphate | cytosol | 2.7.6.1 | WP_036567024.1 or WP_051227171.1 | -
ATPPRT: ATP phosphoribosyltransferase | ATP + 5-Phospho-alpha-D-ribose 1-diphosphate → Diphosphate + 1-(5-Phosphoribosyl)-ATP | cytosol | 2.4.2.17 | WP_028302211.1 | -
PRATPP: Phosphoribosyl-ATP pyrophosphatase | H2O + 1-(5-Phosphoribosyl)-ATP → H+ + Diphosphate + 1-(5-Phosphoribosyl)-AMP | cytosol | 3.6.1.31 | WP_028301272.1 | -
PRAMPC: Phosphoribosyl-AMP cyclohydrolase | H2O + 1-(5-Phosphoribosyl)-AMP → 1-(5-Phosphoribosyl)-5-[(5-phosphoribosylamino)methylideneamino]imidazole-4-carboxamide | cytosol | 3.5.4.19 | WP_028301973.1 | -
PRMICI: 1-(5-phosphoribosyl)-5-[(5-phosphoribosylamino)methylideneamino)imidazole-4-carboxamide isomerase | 1-(5-Phosphoribosyl)-5-[(5-phosphoribosylamino)methylideneamino]imidazole-4-carboxamide ⇌ 5-[(5-phospho-1-deoxyribulos-1-ylamino)methylideneamino]-1-(5-phosphoribosyl)imidazole-4-carboxamide | cytosol | 5.3.1.16 | WP_028300937.1 | -
IG3PS: Imidazole-glycerol-3-phosphate synthase | L-Glutamine + 5-[(5-phospho-1-deoxyribulos-1-ylamino)methylideneamino]-1-(5-phosphoribosyl)imidazole-4-carboxamide → 5-Amino-1-(5-Phospho-D-ribosyl)imidazole-4-carboxamide + D-erythro-1-(Imidazol-4-yl)glycerol 3-phosphate + L-Glutamate + H+ | cytosol | 4.1.3.- | (WP_028302111.1 and WP_028302112.1) or (WP_028302522.1 and WP_028302523.1) | -
IGPDH: Imidazoleglycerol-phosphate dehydratase | D-erythro-1-(Imidazol-4-yl)glycerol 3-phosphate → H2O + 3-(Imidazol-4-yl)-2-oxopropyl phosphate | cytosol | 4.2.1.19 | WP_028302521.1 | -
HSTPT: Histidinol-phosphate transaminase | L-Glutamate + 3-(Imidazol-4-yl)-2-oxopropyl phosphate → 2-Oxoglutarate + L-Histidinol phosphate | cytosol | 2.6.1.9 | WP_028302087.1 | -
HISTP: Histidinol-phosphatase | H2O + L-Histidinol phosphate → L-Histidinol + Phosphate | cytosol | 3.1.3.15 | WP_036565498.1 | -
HISTD: Histidinol dehydrogenase | H2O + L-Histidinol + 2 Nicotinamide adenine dinucleotide → 3 H+ + L-Histidine + 2 Nicotinamide adenine dinucleotide - reduced | cytosol | 1.1.1.23 | WP_028302212.1 | -
HISDr: Histidase r | L-Histidine → Ammonium + Urocanate | cytosol | 4.3.1.3 | WP_028302426.1 | -
URCN: Urocanase | H2O + Urocanate → 4-Imidazolone-5-propanoate | cytosol | 4.2.1.49 | WP_051228181.1 | -
IZPN: Imidazolonepropionase | H2O + 4-Imidazolone-5-propanoate → H+ + N-Formimidoyl-L-glutamate | cytosol | 3.5.2.7 | WP_051228179.1 | -
FGLU: Formimidoylglutamase | H+ + H2O + N-Formimidoyl-L-glutamate → L-Glutamate + Formamide | cytosol | 3.5.3.8 | WP_028302423.1 | -

Genes: WP_028302211.1, WP_028302423.1, WP_028302426.1, WP_028302212.1, WP_036565498.1, WP_028302087.1, WP_028302111.1, WP_028302112.1, WP_028302522.1, WP_028302523.1, WP_028302521.1, WP_051228179.1, WP_028301973.1, WP_028301272.1, WP_028300937.1, WP_036567024.1, WP_051227171.1, WP_051228181.1